AGORA2 Lactobacillus algidus CMTALT10: Glycerophospholipid metabolism
Organism: Lactobacillus algidus CMTALT10
104 reactions and 14 genes.
Reactions are grouped by the subsystem they have in other AGORA2 strains.

- 14-methyl-hexa-decanoyl-ACP + CoA ⇌ acyl carrier protein + fa12coa,Anteiso-C17:0 CoA Anteisoheptadecanoyl-CoA in the cytoplasm. 14-methyl-hexa-decanoyl-ACP[acyl-carrier-protein] transferase (EC 2.3.1.180), no gene assigned.
- 2-methylbutanoyl-CoA(4-) + acyl carrier protein ⇌ 2-methylbutanoyl-ACP,2-methylbutyryl-ACP + CoA in the cytoplasm. 2-methylbutanoyl-CoA[acyl-carrier-protein] transferase (EC 2.3.1.180), no gene assigned.
- 15-methyl-hexa-decanoyl-ACP + CoA ⇌ acyl carrier protein + fa11coa, Iso-C17:0 CoA Isoheptadecanoyl-CoA in the cytoplasm. 15-methyl-hexa-decanoyl-ACP[acyl-carrier-protein] transferase (EC 2.3.1.180), no gene assigned.
- acyl carrier protein + Isovaleryl-CoA ⇌ 3-methylbutanoyl-ACP,isovaleryl-ACP + CoA in the cytoplasm. 3-methylbutanoyl-CoA[acyl-carrier-protein] transferase (EC 2.3.1.180), no gene assigned.
- 1-isoheptadecanoyl-sn-glycerol 3-phosphate (15-methyl-hexadecanoyl, iso-C17) + fa11coa, Iso-C17:0 CoA Isoheptadecanoyl-CoA → CoA + 1,2-diisoheptadecanoyl-sn-glycerol 3-phosphate (15-methyl-hexadecanoyl, iso-C17) in the cytoplasm. isoheptadecanoyl-1-acylglycerol-3-phosphate O-acyltransferase (EC 2.3.1.51), encoded by LALCM10_RS01930.
- CTP + H+ + 1,2-diisoheptadecanoyl-sn-glycerol 3-phosphate (15-methyl-hexadecanoyl, iso-C17) → CDP-1,2-diisoheptadecanoylglycerol (15-methyl-hexadecanoyl, iso-C17) + Diphosphate in the cytoplasm. isoheptadecanoyl-phosphatidate cytidylyltransferase (EC 2.7.7.41), encoded by LALCM10_RS01880.
- CDP-1,2-diisoheptadecanoylglycerol (15-methyl-hexadecanoyl, iso-C17) + Glycerol 3-phosphate → CMP + H+ + Phosphatidylglycerophosphate (15-methyl-hexadecanoyl, iso-C17) in the cytoplasm. isoheptadecanoyl-CDPdiacylglycerolsn-glycerol-3-phosphate 3-phosphatidyltransferase (EC 2.7.8.5), encoded by LALCM10_RS07360.
- H2O + Phosphatidylglycerophosphate (15-methyl-hexadecanoyl, iso-C17) → Phosphatidylglycerol (15-methyl-hexadecanoyl, iso-C17) + phosphate in the cytoplasm. isoheptadecanoyl-Phosphatidylglycerophosphate phosphohydrolase (EC 3.1.3.27), no gene assigned.
- 2 Phosphatidylglycerol (15-methyl-hexadecanoyl, iso-C17) ⇌ cardiolipin (15-methyl-hexadecanoyl, iso-C17) + Glycerol in the cytoplasm. isoheptadecanoyl-cardiolipin synthase (EC 2.7.8.-), encoded by LALCM10_RS02455.
- 2 Phosphatidylglycerol (ditetradecanoyl, n-C14:0) ⇌ cardiolipin (tetratetradecanoyl, n-C14:0) + Glycerol in the cytoplasm. myristoyl-cardiolipin synthase (EC 2.7.8.-), encoded by LALCM10_RS02455.
- 2 Phosphatidylglycerol (dihexadecanoyl, n-C16:0) ⇌ cardiolipin (tetrahexadecanoyl, n-C16:0) + Glycerol in the cytoplasm. palmitoyl-cardiolipin synthase (EC 2.7.8.-), encoded by LALCM10_RS02455.
- 2 Phosphatidylglycerol (dioctadecanoyl, n-C18:0) ⇌ cardiolipin (tetraoctadecanoyl, n-C18:0) + Glycerol in the cytoplasm. stearoyl-cardiolipin synthase (EC 2.7.8.-), encoded by LALCM10_RS02455.
- 2 Phosphatidylglycerol (12-methyl-tetradecanoyl, anteiso-C15) ⇌ cardiolipin (12-methyl-tetradecanoyl, anteiso-C15) + Glycerol in the cytoplasm. anteisopentadecanoyl-cardiolipin synthase (EC 2.7.8.-), encoded by LALCM10_RS02455.
- 2 Phosphatidylglycerol (14-methyl-hexadecanoyl, anteiso-C17) ⇌ cardiolipin (14-methyl-hexadecanoyl, anteiso-C17) + Glycerol in the cytoplasm. anteisoheptadecanoyl-cardiolipin synthase (EC 2.7.8.-), encoded by LALCM10_RS02455.
- 2 Phosphatidylglycerol (12-methyltridecanoyl, iso-C14) ⇌ cardiolipin (12-methyl-tridecanoyl, iso-C14) + Glycerol in the cytoplasm. isotetradecanoyl-cardiolipin synthase (EC 2.7.8.-), encoded by LALCM10_RS02455.
- 2 Phosphatidylglycerol (13-methyltetradecanoyl, iso-C15) ⇌ cardiolipin (13-methyl-tetradecanoyl, iso-C15) + Glycerol in the cytoplasm. isopentadecanoyl-cardiolipin synthase (EC 2.7.8.-), encoded by LALCM10_RS02455.
- 2 Phosphatidylglycerol (14-methylpentadecanoyl, iso-C16) ⇌ cardiolipin (14-methyl-pentadecanoyl, iso-C16) + Glycerol in the cytoplasm. isohexadecanoyl-cardiolipin synthase (EC 2.7.8.-), encoded by LALCM10_RS02455.
- ATP + Glycerol → ADP + Glycerol 3-phosphate + H+ in the cytoplasm. Glycerol Kinase (EC 2.7.1.30), encoded by LALCM10_RS04990.
- Dodecanoyl-ACP (n-C12:0ACP) + Glycerol 3-phosphate → 1-acyl-sn-glycerol 3-phosphate(2-) + acyl carrier protein in the cytoplasm. glycerol-3-phosphate acyltransferase (C12:0) (EC 2.3.1.15), encoded by LALCM10_RS00940 and LALCM10_RS01415.
- 1-acyl-sn-glycerol 3-phosphate(2-) + Dodecanoyl-ACP (n-C12:0ACP) → acyl carrier protein + 1,2-didodecanoyl-sn-glycerol 3-phosphate in the cytoplasm. 1-tetradecanoyl-sn-glycerol 3-phosphate O-acyltransferase (n-C12:0) (EC 2.3.1.51), encoded by LALCM10_RS01930.
- CTP + H+ + 1,2-didodecanoyl-sn-glycerol 3-phosphate → CDP-1,2-didodecanoylglycerol + Diphosphate in the cytoplasm. CDP-diacylglycerol synthetase (n-C12:0) (EC 2.7.7.41), encoded by LALCM10_RS01880.
- CDP-1,2-didodecanoylglycerol + Glycerol 3-phosphate → CMP + H+ + Phosphatidylglycerophosphate (didodecanoyl, n-C12:0) in the cytoplasm. Phosphatidylglycerol synthase (n-C12:0) (EC 2.7.8.5), encoded by LALCM10_RS07360.
- Glycerol 3-phosphate + Myristoyl-ACP (n-C14:0ACP) → 1-tetradecanoyl-sn-glycerol 3-phosphate + acyl carrier protein in the cytoplasm. glycerol-3-phosphate acyltransferase (C14:0) (EC 2.3.1.15), encoded by LALCM10_RS00940 and LALCM10_RS01415.
- 1-tetradecanoyl-sn-glycerol 3-phosphate + Tetradecanoyl-CoA (n-C14:0CoA) → CoA + 1,2-ditetradecanoyl-sn-glycerol 3-phosphate in the cytoplasm. myristoyl-1-acylglycerol-3-phosphate O-acyltransferase (EC 2.3.1.51), encoded by LALCM10_RS01930.
- CTP + H+ + 1,2-ditetradecanoyl-sn-glycerol 3-phosphate → CDP-1,2-ditetradecanoylglycerol + Diphosphate in the cytoplasm. CDP-diacylglycerol synthetase (n-C14:0) (EC 2.7.7.41), encoded by LALCM10_RS01880.
- CDP-1,2-ditetradecanoylglycerol + Glycerol 3-phosphate → CMP + H+ + Phosphatidylglycerophosphate (ditetradecanoyl, n-C14:0) in the cytoplasm. Phosphatidylglycerol synthase (n-C14:0) (EC 2.7.8.5), encoded by LALCM10_RS07360.
- 1-tetradecanoyl-sn-glycerol 3-phosphate + Myristoyl-ACP (n-C14:0ACP) → acyl carrier protein + 1,2-ditetradecanoyl-sn-glycerol 3-phosphate in the cytoplasm. 1-tetradecanoyl-sn-glycerol 3-phosphate O-acyltransferase (n-C14:0) (EC 2.3.1.51), encoded by LALCM10_RS01930.
- Glycerol 3-phosphate + cis-tetradec-7-enoyl-[acyl-carrier protein] (n-C14:1) → 1-tetradec-7-enoyl-sn-glycerol 3-phosphate + acyl carrier protein in the cytoplasm. glycerol-3-phosphate acyltransferase (C14:1) (EC 2.3.1.15), encoded by LALCM10_RS01415 and LALCM10_RS00940.
- 1-tetradec-7-enoyl-sn-glycerol 3-phosphate + cis-tetradec-7-enoyl-[acyl-carrier protein] (n-C14:1) → acyl carrier protein + 1,2-ditetradec-7-enoyl-sn-glycerol 3-phosphate in the cytoplasm. 1-tetradec-7-enoyl-sn-glycerol 3-phosphate O-acyltransferase (n-C14:1) (EC 2.3.1.51), encoded by LALCM10_RS01930.
- CTP + H+ + 1,2-ditetradec-7-enoyl-sn-glycerol 3-phosphate → CDP-1,2-ditetradec-7-enoylglycerol + Diphosphate in the cytoplasm. CDP-diacylglycerol synthetase (n-C14:1) (EC 2.7.7.41), encoded by LALCM10_RS01880.
- CDP-1,2-ditetradec-7-enoylglycerol + Glycerol 3-phosphate → CMP + H+ + Phosphatidylglycerophosphate (ditetradec-7-enoyl, n-C14:1) in the cytoplasm. Phosphatidylglycerol synthase (n-C14:1) (EC 2.7.8.5), encoded by LALCM10_RS07360.
- Glycerol 3-phosphate + Palmitoyl-ACP (n-C16:0ACP) → 1-hexadecanoyl-sn-glycerol 3-phosphate + acyl carrier protein in the cytoplasm. glycerol-3-phosphate acyltransferase (C16:0) (EC 2.3.1.15), encoded by LALCM10_RS00940 and LALCM10_RS01415.
- 1-hexadecanoyl-sn-glycerol 3-phosphate + Palmitoyl-CoA (n-C16:0CoA) → CoA + 1,2-dihexadecanoyl-sn-glycerol 3-phosphate in the cytoplasm. palmitoyl-1-acylglycerol-3-phosphate O-acyltransferase (EC 2.3.1.51), encoded by LALCM10_RS01930.
- CTP + H+ + 1,2-dihexadecanoyl-sn-glycerol 3-phosphate → CDP-1,2-dihexadecanoylglycerol + Diphosphate in the cytoplasm. CDP-diacylglycerol synthetase (n-C16:0) (EC 2.7.7.41), encoded by LALCM10_RS01880.
- CDP-1,2-dihexadecanoylglycerol + Glycerol 3-phosphate → CMP + H+ + Phosphatidylglycerophosphate (dihexadecanoyl, n-C16:0) in the cytoplasm. Phosphatidylglycerol synthase (n-C16:0) (EC 2.7.8.5), encoded by LALCM10_RS07360.
- 1-hexadecanoyl-sn-glycerol 3-phosphate + Palmitoyl-ACP (n-C16:0ACP) → acyl carrier protein + 1,2-dihexadecanoyl-sn-glycerol 3-phosphate in the cytoplasm. 1-hexadecanoyl-sn-glycerol 3-phosphate O-acyltransferase (n-C16:0) (EC 2.3.1.51), encoded by LALCM10_RS01930.
- Glycerol 3-phosphate + cis-hexadec-9-enoyl-[acyl-carrier protein] (n-C16:1) → 1-hexadec-9-enoyl-sn-glycerol 3-phosphate + acyl carrier protein in the cytoplasm. glycerol-3-phosphate acyltransferase (C16:1) (EC 2.3.1.15), encoded by LALCM10_RS01415 and LALCM10_RS00940.
- 1-hexadec-9-enoyl-sn-glycerol 3-phosphate + cis-hexadec-9-enoyl-[acyl-carrier protein] (n-C16:1) → acyl carrier protein + 1,2-dihexadec-9-enoyl-sn-glycerol 3-phosphate in the cytoplasm. 1-hexadec-7-enoyl-sn-glycerol 3-phosphate O-acyltransferase (n-C16:1) (EC 2.3.1.51), encoded by LALCM10_RS01930.
- CTP + H+ + 1,2-dihexadec-9-enoyl-sn-glycerol 3-phosphate → CDP-1,2-dihexadec-9-enoylglycerol + Diphosphate in the cytoplasm. CDP-diacylglycerol synthetase (n-C16:1) (EC 2.7.7.41), encoded by LALCM10_RS01880.
- CDP-1,2-dihexadec-9-enoylglycerol + Glycerol 3-phosphate → CMP + H+ + Phosphatidylglycerophosphate (dihexadec-9-enoyl, n-C16:1) in the cytoplasm. Phosphatidylglycerol synthase (n-C16:1) (EC 2.7.8.5), encoded by LALCM10_RS07360.
- Glycerol 3-phosphate + Octadecanoyl-ACP (n-C18:0ACP) → 1-octadecanoyl-sn-glycerol 3-phosphate + acyl carrier protein in the cytoplasm. glycerol-3-phosphate acyltransferase (C18:0) (EC 2.3.1.15), encoded by LALCM10_RS01415 and LALCM10_RS00940.
- 1-octadecanoyl-sn-glycerol 3-phosphate + Stearoyl-CoA (n-C18:0CoA) → CoA + 1,2-dioctadecanoyl-sn-glycerol 3-phosphate in the cytoplasm. stearoyl-1-acylglycerol-3-phosphate O-acyltransferase (EC 2.3.1.51), encoded by LALCM10_RS01930.
- CTP + H+ + 1,2-dioctadecanoyl-sn-glycerol 3-phosphate → CDP-1,2-dioctadecanoylglycerol + Diphosphate in the cytoplasm. CDP-diacylglycerol synthetase (n-C18:0) (EC 2.7.7.41), encoded by LALCM10_RS01880.
- CDP-1,2-dioctadecanoylglycerol + Glycerol 3-phosphate → CMP + H+ + Phosphatidylglycerophosphate (dioctadecanoyl, n-C18:0) in the cytoplasm. Phosphatidylglycerol synthase (n-C18:0) (EC 2.7.8.5), encoded by LALCM10_RS07360.
- H2O + Phosphatidylglycerophosphate (dioctadecanoyl, n-C18:0) → Phosphatidylglycerol (dioctadecanoyl, n-C18:0) + phosphate in the cytoplasm. phosphatidylglycerol phosphate phosphatase (n-C18:0) (EC 3.1.3.27), no gene assigned.
- CDP-1,2-dioctadecanoylglycerol + L-serine → CMP + H+ + phosphatidylserine (dioctadecanoyl, n-C18:0) in the cytoplasm. Phosphatidylserine syntase (n-C18:0) (EC 2.7.8.8), no gene assigned.
- H+ + phosphatidylserine (dioctadecanoyl, n-C18:0) → CO2 + phosphatidylethanolamine (dioctadecanoyl, n-C18:0) in the cytoplasm. Phosphatidylserine decarboxylase (n-C18:0) (EC 4.1.1.65), no gene assigned.
- H2O + 1,2-dioctadecanoyl-sn-glycerol 3-phosphate → 1,2-Diacyl-sn-glycerol (dioctadecanoyl, n-C18:0) + phosphate in the cytoplasm. Phosphatidate phosphatase (n-C18:0) (EC 3.1.3.4), no gene assigned.
- 1,2-Diacyl-sn-glycerol (dioctadecanoyl, n-C18:0) + ATP → ADP + H+ + 1,2-dioctadecanoyl-sn-glycerol 3-phosphate in the cytoplasm. diacylglycerol kinase (n-C18:0) (EC 2.7.1.107), encoded by LALCM10_RS01670.
- 1-octadecanoyl-sn-glycerol 3-phosphate + Octadecanoyl-ACP (n-C18:0ACP) → acyl carrier protein + 1,2-dioctadecanoyl-sn-glycerol 3-phosphate in the cytoplasm. 1-octadecanoyl-sn-glycerol 3-phosphate O-acyltransferase (n-C18:0) (EC 2.3.1.51), encoded by LALCM10_RS01930.
- Glycerol 3-phosphate + cis-octadec-11-enoyl-[acyl-carrier protein] (n-C18:1) → 1-octadec-11-enoyl-sn-glycerol 3-phosphate + acyl carrier protein in the cytoplasm. glycerol-3-phosphate acyltransferase (C18:1) (EC 2.3.1.15), encoded by LALCM10_RS00940 and LALCM10_RS01415.
- 1-octadec-11-enoyl-sn-glycerol 3-phosphate + cis-octadec-11-enoyl-[acyl-carrier protein] (n-C18:1) → acyl carrier protein + 1,2-dioctadec-11-enoyl-sn-glycerol 3-phosphate in the cytoplasm. 1-octadec-7-enoyl-sn-glycerol 3-phosphate O-acyltransferase (n-C18:1) (EC 2.3.1.51), encoded by LALCM10_RS01930.
- CTP + H+ + 1,2-dioctadec-11-enoyl-sn-glycerol 3-phosphate → CDP-1,2-dioctadec-11-enoylglycerol + Diphosphate in the cytoplasm. CDP-diacylglycerol synthetase (n-C18:1) (EC 2.7.7.41), encoded by LALCM10_RS01880.
- CDP-1,2-dioctadec-11-enoylglycerol + Glycerol 3-phosphate → CMP + H+ + Phosphatidylglycerophosphate (dioctadec-11-enoyl, n-C18:1) in the cytoplasm. Phosphatidylglycerol synthase (n-C18:1) (EC 2.7.8.5), encoded by LALCM10_RS07360.
- fa4coa,Anteiso-C15:0 CoA Anteisopentadecanoyl-CoA + Glycerol 3-phosphate + H+ → 1-anteisopentadecanoyl-sn-glycerol 3-phosphate (12-methyl-tetradecanoyl, anteiso-C15) + CoA in the cytoplasm. anteisopentadecanoyl-glycerol-3-phosphate O-acyltransferase (EC 2.3.1.15), encoded by LALCM10_RS00940 and LALCM10_RS01415.
- 1-anteisopentadecanoyl-sn-glycerol 3-phosphate (12-methyl-tetradecanoyl, anteiso-C15) + fa4coa,Anteiso-C15:0 CoA Anteisopentadecanoyl-CoA → CoA + H+ + 1,2-dianteisopentadecanoyl-sn-glycerol 3-phosphate (12-methyl-tetradecanoyl, anteiso-C15) in the cytoplasm. anteisopentadecanoyl-1-acylglycerol-3-phosphate O-acyltransferase (EC 2.3.1.51), encoded by LALCM10_RS01930.
- CTP + H+ + 1,2-dianteisopentadecanoyl-sn-glycerol 3-phosphate (12-methyl-tetradecanoyl, anteiso-C15) → CDP-1,2-dianteisopentadecanoylglycerol (12-methyl-tetradecanoyl, anteiso-C15) + Diphosphate in the cytoplasm. anteisopentadecanoyl-phosphatidate cytidylyltransferase (EC 2.7.7.41), encoded by LALCM10_RS01880.
- CDP-1,2-dianteisopentadecanoylglycerol (12-methyl-tetradecanoyl, anteiso-C15) + Glycerol 3-phosphate → CMP + H+ + Phosphatidylglycerophosphate (12-methyl-tetradecanoyl, anteiso-C15) in the cytoplasm. anteisopentadecanoyl-CDPdiacylglycerolsn-glycerol-3-phosphate 3-phosphatidyltransferase (EC 2.7.8.5), encoded by LALCM10_RS07360.
- fa12coa,Anteiso-C17:0 CoA Anteisoheptadecanoyl-CoA + Glycerol 3-phosphate → 1-anteisoheptadecanoyl-sn-glycerol 3-phosphate (14-methyl-hexadecanoyl, anteiso-C17) + CoA in the cytoplasm. anteisoheptadecanoyl-glycerol-3-phosphate O-acyltransferase (EC 2.3.1.15), encoded by LALCM10_RS00940 and LALCM10_RS01415.
- 1-anteisoheptadecanoyl-sn-glycerol 3-phosphate (14-methyl-hexadecanoyl, anteiso-C17) + fa12coa,Anteiso-C17:0 CoA Anteisoheptadecanoyl-CoA → CoA + 1,2-dianteisoheptadecanoyl-sn-glycerol 3-phosphate (14-methyl-hexadecanoyl, anteiso-C17) in the cytoplasm. anteisoheptadecanoyl-1-acylglycerol-3-phosphate O-acyltransferase (EC 2.3.1.51), encoded by LALCM10_RS01930.
- CTP + H+ + 1,2-dianteisoheptadecanoyl-sn-glycerol 3-phosphate (14-methyl-hexadecanoyl, anteiso-C17) → CDP-1,2-dianteisoheptadecanoylglycerol (14-methyl-hexadecanoyl, anteiso-C17) + Diphosphate in the cytoplasm. anteisoheptadecanoyl-phosphatidate cytidylyltransferase (EC 2.7.7.41), encoded by LALCM10_RS01880.
- CDP-1,2-dianteisoheptadecanoylglycerol (14-methyl-hexadecanoyl, anteiso-C17) + Glycerol 3-phosphate → CMP + H+ + Phosphatidylglycerophosphate (14-methyl-hexadecanoyl, anteiso-C17) in the cytoplasm. anteisoheptadecanoyl-CDPdiacylglycerolsn-glycerol-3-phosphate 3-phosphatidyltransferase (EC 2.7.8.5), encoded by LALCM10_RS07360.
- H2O + Phosphatidylglycerophosphate (14-methyl-hexadecanoyl, anteiso-C17) → Phosphatidylglycerol (14-methyl-hexadecanoyl, anteiso-C17) + phosphate in the cytoplasm. anteisoheptadecanoyl-Phosphatidylglycerophosphate phosphohydrolase (EC 3.1.3.27), no gene assigned.
- CDP-1,2-dianteisoheptadecanoylglycerol (14-methyl-hexadecanoyl, anteiso-C17) + L-serine → CMP + H+ + Phosphatidylserine (14-methyl-hexadecanoyl, anteiso-C17) in the cytoplasm. anteisoheptadecanoyl-CDPdiacylglycerol-serine O-phosphatidyltransferase (EC 2.7.8.8), no gene assigned.
- H+ + Phosphatidylserine (14-methyl-hexadecanoyl, anteiso-C17) → CO2 + Phosphatidylethanolamine (14-methyl-hexadecanoyl, anteiso-C17) in the cytoplasm. anteisoheptadecanoyl-phosphatidylserine decarboxylase (EC 4.1.1.65), no gene assigned.
- H2O + 1,2-dianteisoheptadecanoyl-sn-glycerol 3-phosphate (14-methyl-hexadecanoyl, anteiso-C17) → 1,2-Dianteisoheptadecanoyl-sn-glycerol + phosphate in the cytoplasm. anteisoheptadecanoyl-phosphatidic acid phosphatase (EC 3.1.3.4), no gene assigned.
- 1,2-Dianteisoheptadecanoyl-sn-glycerol + UDPglucose ⇌ H+ + Monoglucosyl-1,2 dianteisoheptadecanoylglycerol + UDP in the cytoplasm. anteisoheptadecanoyl-UDP-glucosyltransferase (monoglucosyl), no gene assigned.
- Monoglucosyl-1,2 dianteisoheptadecanoylglycerol + UDPglucose ⇌ Diglucosyl-1,2 dianteisoheptadecanoylglycerol + H+ + UDP in the cytoplasm. anteisoheptadecanoyl-UDP-glucosyltransferase (diglucosyl), no gene assigned.
- 1,2-Dianteisoheptadecanoyl-sn-glycerol + ATP → ADP + H+ + 1,2-dianteisoheptadecanoyl-sn-glycerol 3-phosphate (14-methyl-hexadecanoyl, anteiso-C17) in the cytoplasm. anteisoheptadecanoyl-Diacylglycerol kinase (EC 2.7.1.107), encoded by LALCM10_RS01670.
- Glycerol 3-phosphate + H+ + fa1coa,Iso-C14:0 CoA Isotetradecanoyl-CoA → 1-isotetradecanoyl-sn-glycerol 3-phosphate (12-methyl-tridecanoyl, iso-C14) + CoA in the cytoplasm. isotetradecanoyl-glycerol-3-phosphate O-acyltransferase (EC 2.3.1.15), encoded by LALCM10_RS00940 and LALCM10_RS01415.
- 1-isotetradecanoyl-sn-glycerol 3-phosphate (12-methyl-tridecanoyl, iso-C14) + fa1coa,Iso-C14:0 CoA Isotetradecanoyl-CoA → CoA + H+ + 1,2-diisotetradecanoyl-sn-glycerol 3-phosphate (12-methyl-tridecanoyl, iso-C14) in the cytoplasm. isotetradecanoyl-1-acylglycerol-3-phosphate O-acyltransferase (EC 2.3.1.51), encoded by LALCM10_RS01930.
- CTP + H+ + 1,2-diisotetradecanoyl-sn-glycerol 3-phosphate (12-methyl-tridecanoyl, iso-C14) → CDP-1,2-diisotetradecanoylglycerol (12-methyl-tridecanoyl, iso-C14) + Diphosphate in the cytoplasm. isotetradecanoyl-phosphatidate cytidylyltransferase (EC 2.7.7.41), encoded by LALCM10_RS01880.
- CDP-1,2-diisotetradecanoylglycerol (12-methyl-tridecanoyl, iso-C14) + Glycerol 3-phosphate → CMP + H+ + Phosphatidylglycerophosphate (12-methyltridecanoyl, iso-C14) in the cytoplasm. isotetradecanoyl-CDPdiacylglycerolsn-glycerol-3-phosphate 3-phosphatidyltransferase (EC 2.7.8.5), encoded by LALCM10_RS07360.
- Glycerol 3-phosphate + H+ + fa3coa,Iso-C15:0 CoA Isopentadecanoyl-CoA → 1-isopentadecanoyl-sn-glycerol 3-phosphate (13-methyl-tetradecanoyl, iso-C15) + CoA in the cytoplasm. isopentadecanoyl-glycerol-3-phosphate O-acyltransferase (EC 2.3.1.15), encoded by LALCM10_RS01415 and LALCM10_RS00940.
- 1-isopentadecanoyl-sn-glycerol 3-phosphate (13-methyl-tetradecanoyl, iso-C15) + fa3coa,Iso-C15:0 CoA Isopentadecanoyl-CoA → CoA + H+ + 1,2-diisopentadecanoyl-sn-glycerol 3-phosphate (13-methyl-tetradecanoyl, iso-C15) in the cytoplasm. isopentadecanoyl-1-acylglycerol-3-phosphate O-acyltransferase (EC 2.3.1.51), encoded by LALCM10_RS01930.
- CTP + H+ + 1,2-diisopentadecanoyl-sn-glycerol 3-phosphate (13-methyl-tetradecanoyl, iso-C15) → CDP-1,2-diisopentadecanoylglycerol (13-methyl-tetradecanoyl, iso-C15) + Diphosphate in the cytoplasm. isopentadecanoyl-phosphatidate cytidylyltransferase (EC 2.7.7.41), encoded by LALCM10_RS01880.
- CDP-1,2-diisopentadecanoylglycerol (13-methyl-tetradecanoyl, iso-C15) + Glycerol 3-phosphate → CMP + H+ + Phosphatidylglycerophosphate (13-methyltetradecanoyl, iso-C15) in the cytoplasm. isopentadecanoyl-CDPdiacylglycerolsn-glycerol-3-phosphate 3-phosphatidyltransferase (EC 2.7.8.5), encoded by LALCM10_RS07360.
- Glycerol 3-phosphate + H+ + fa6coa,Iso-C16:0 CoA Isohexadecanoyl-CoA → 1-isohexadecanoyl-sn-glycerol 3-phosphate (14-methyl-pentadecanoyl, iso-C16) + CoA in the cytoplasm. isohexadecanoyl-glycerol-3-phosphate O-acyltransferase (EC 2.3.1.15), encoded by LALCM10_RS01415 and LALCM10_RS00940.
- 1-isohexadecanoyl-sn-glycerol 3-phosphate (14-methyl-pentadecanoyl, iso-C16) + fa6coa,Iso-C16:0 CoA Isohexadecanoyl-CoA → CoA + H+ + 1,2-diisohexadecanoyl-sn-glycerol 3-phosphate (14-methyl-pentadecanoyl, iso-C16) in the cytoplasm. isohexadecanoyl-1-acylglycerol-3-phosphate O-acyltransferase (EC 2.3.1.51), encoded by LALCM10_RS01930.
- CTP + H+ + 1,2-diisohexadecanoyl-sn-glycerol 3-phosphate (14-methyl-pentadecanoyl, iso-C16) → CDP-1,2-diisohexadecanoylglycerol (14-methyl-pentadecanoyl, iso-C16) + Diphosphate in the cytoplasm. isohexadecanoyl-phosphatidate cytidylyltransferase (EC 2.7.7.41), encoded by LALCM10_RS01880.
- CDP-1,2-diisohexadecanoylglycerol (14-methyl-pentadecanoyl, iso-C16) + Glycerol 3-phosphate → CMP + H+ + Phosphatidylglycerophosphate (14-methylpentadecanoyl, iso-C16) in the cytoplasm. isohexadecanoyl-CDPdiacylglycerolsn-glycerol-3-phosphate 3-phosphatidyltransferase (EC 2.7.8.5), encoded by LALCM10_RS07360.
- Glycerol 3-phosphate + fa11coa, Iso-C17:0 CoA Isoheptadecanoyl-CoA → 1-isoheptadecanoyl-sn-glycerol 3-phosphate (15-methyl-hexadecanoyl, iso-C17) + CoA in the cytoplasm. isoheptadecanoyl-glycerol-3-phosphate O-acyltransferase (EC 2.3.1.15), encoded by LALCM10_RS00940 and LALCM10_RS01415.
- CTP + Glycerol 3-phosphate + H+ → CDPglycerol + Diphosphate in the cytoplasm. glycerol-3-phosphate cytidylyltransferase (EC 2.7.7.39), encoded by LALCM10_RS03505.
- Glycerol 3-phosphate + NAD+ ⇌ Dihydroxyacetone phosphate + H+ + NADH in the cytoplasm. Glycerol-3-Phosphate Dehydrogenase (NAD) (EC 1.1.1.94), encoded by LALCM10_RS03365.
- Glycerol 3-phosphate + NADP+ → Dihydroxyacetone phosphate + H+ + NADPH in the cytoplasm. glycerol-3-phosphate dehydrogenase (NADP) (EC 1.1.1.94), encoded by LALCM10_RS03365.
- Glycerol 3-phosphate + O2 → Dihydroxyacetone phosphate + Hydrogen peroxide in the cytoplasm. glycerol 3 phosphate oxidase (EC 1.1.3.21), encoded by LALCM10_RS04985.
- CDP-1,2-diisoheptadecanoylglycerol (15-methyl-hexadecanoyl, iso-C17) + L-serine → CMP + H+ + Phosphatidylserine (15-methyl-hexadecanoyl, iso-C17) in the cytoplasm. isoheptadecanoyl-CDPdiacylglycerol-serine O-phosphatidyltransferase (EC 2.7.8.8), no gene assigned.
- H+ + Phosphatidylserine (15-methyl-hexadecanoyl, iso-C17) → CO2 + Phosphatidylethanolamine (15-methyl-hexadecanoyl, iso-C17) in the cytoplasm. isoheptadecanoyl-phosphatidylserine decarboxylase (EC 4.1.1.65), no gene assigned.
- H2O + 1,2-diisoheptadecanoyl-sn-glycerol 3-phosphate (15-methyl-hexadecanoyl, iso-C17) → 1,2-Diisoheptadecanoyl-sn-glycerol + phosphate in the cytoplasm. isoheptadecanoyl-phosphatidic acid phosphatase (EC 3.1.3.4), no gene assigned.
- 1,2-Diisoheptadecanoyl-sn-glycerol + ATP → ADP + H+ + 1,2-diisoheptadecanoyl-sn-glycerol 3-phosphate (15-methyl-hexadecanoyl, iso-C17) in the cytoplasm. isoheptadecanoyl-Diacylglycerol kinase (EC 2.7.1.107), encoded by LALCM10_RS01670.
- Acetyl-CoA + H2O + 2,3,4,5-Tetrahydrodipicolinate ⇌ N Acetyl L 2 amino 6 oxopimelate + CoA in the cytoplasm. apolipoprotein N acyl transferase (EC 2.3.1.-), encoded by LALCM10_RS07510.
- 1,2-Diacyl-sn-glycerol (didodecanoyl, n-C12:0) + ATP → ADP + H+ + 1,2-didodecanoyl-sn-glycerol 3-phosphate in the cytoplasm. diacylglycerol kinase (n-C12:0) (EC 2.7.1.107), encoded by LALCM10_RS01670.
- 1,2-Diacyl-sn-glycerol (ditetradecanoyl, n-C14:0) + ATP → ADP + H+ + 1,2-ditetradecanoyl-sn-glycerol 3-phosphate in the cytoplasm. diacylglycerol kinase (n-C14:0) (EC 2.7.1.107), encoded by LALCM10_RS01670.
- 1,2-Diacyl-sn-glycerol (ditetradec-7-enoyl, n-C14:1) + ATP → ADP + H+ + 1,2-ditetradec-7-enoyl-sn-glycerol 3-phosphate in the cytoplasm. diacylglycerol kinase (n-C14:1) (EC 2.7.1.107), encoded by LALCM10_RS01670.
- 1,2-Diacyl-sn-glycerol (dihexadecanoyl, n-C16:0) + ATP → ADP + H+ + 1,2-dihexadecanoyl-sn-glycerol 3-phosphate in the cytoplasm. diacylglycerol kinase (n-C16:0) (EC 2.7.1.107), encoded by LALCM10_RS01670.
- 1,2-Diacyl-sn-glycerol (dihexadec-9-enoyl, n-C16:1) + ATP → ADP + H+ + 1,2-dihexadec-9-enoyl-sn-glycerol 3-phosphate in the cytoplasm. diacylglycerol kinase (n-C16:1) (EC 2.7.1.107), encoded by LALCM10_RS01670.
- 1,2-Diacyl-sn-glycerol (dioctadec-11-enoyl, n-C18:1) + ATP → ADP + H+ + 1,2-dioctadec-11-enoyl-sn-glycerol 3-phosphate in the cytoplasm. diacylglycerol kinase (n-C18:1) (EC 2.7.1.107), encoded by LALCM10_RS01670.
- sn-Glycero-3-phosphocholine + H2O → Choline + Glycerol 3-phosphate + H+ in the cytoplasm. Glycerophosphodiester Phosphodiesterase (Glycerophosphocholine) (EC 3.1.4.2, 3.1.4.46), encoded by LALCM10_RS00675 or LALCM10_RS05250.
- sn-Glycero-3-phosphoethanolamine + H2O → Ethanolamine + Glycerol 3-phosphate + H+ in the cytoplasm. Glycerophosphodiester phosphodiesterase (Glycerophosphoethanolamine) (EC 3.1.4.46), encoded by LALCM10_RS05250 or LALCM10_RS00675.
- Glycerophosphoglycerol + H2O → Glycerol 3-phosphate + Glycerol + H+ in the cytoplasm. Glycerophosphodiester phosphodiesterase (Glycerophosphoglycerol) (EC 3.1.4.46), encoded by LALCM10_RS05250 or LALCM10_RS00675.
- 1,2-Dianteisopentadecanoyl-sn-glycerol + ATP → ADP + H+ + 1,2-dianteisopentadecanoyl-sn-glycerol 3-phosphate (12-methyl-tetradecanoyl, anteiso-C15) in the cytoplasm. anteisopentadecanoyl-Diacylglycerol kinase (EC 2.7.1.107), encoded by LALCM10_RS01670.
- 1,2-Diisohexadecanoyl-sn-glycerol + ATP → ADP + H+ + 1,2-diisohexadecanoyl-sn-glycerol 3-phosphate (14-methyl-pentadecanoyl, iso-C16) in the cytoplasm. isohexadecanoyl-Diacylglycerol kinase (EC 2.7.1.107), encoded by LALCM10_RS01670.
- 1,2-Diisopentadecanoyl-sn-glycerol + ATP → ADP + H+ + 1,2-diisopentadecanoyl-sn-glycerol 3-phosphate (13-methyl-tetradecanoyl, iso-C15) in the cytoplasm. isopentadecanoyl-Diacylglycerol kinase (EC 2.7.1.107), encoded by LALCM10_RS01670.
- 1,2-Diisotetradecanoyl-sn-glycerol + ATP → ADP + H+ + 1,2-diisotetradecanoyl-sn-glycerol 3-phosphate (12-methyl-tridecanoyl, iso-C14) in the cytoplasm. isotetradecanoyl-Diacylglycerol kinase (EC 2.7.1.107), encoded by LALCM10_RS01670.

Genes: LALCM10_RS01930, LALCM10_RS07510, LALCM10_RS02455, LALCM10_RS01670, LALCM10_RS01880, LALCM10_RS00940, LALCM10_RS01415, LALCM10_RS03505, LALCM10_RS03365, LALCM10_RS04985, LALCM10_RS04990, LALCM10_RS00675, LALCM10_RS05250, LALCM10_RS07360